Organism: Desulfocicer vacuolatum DSM 3385. Proteins placed by automatic annotation (unreviewed entries).

Sub-pathway: glutathione from L-cysteine and L-glutamate
Step 2 of 2: glutathione synthase (EC 6.3.2.3). Genes: gshB (SAMN02746065_11486, A0A1W2CYK9)
  gamma-L-glutamyl-L-cysteine + glycine + ATP = glutathione + ADP + phosphate + H(+) [RHEA:13557]

Pathway: glutathione biosynthesis (sulfur metabolism) in Desulfocicer vacuolatum DSM 3385.
